Gut microbiome atlas model msp_0533, a genome-scale metabolic model of unclassified Roseburia (metagenomic species pangenome msp_0533): subsystems with one or two reactions
The model file names no subsystems; reactions are grouped by the subsystem or pathway that their identifiers have in BiGG, VMH, KEGG or MetaCyc, so a group may be only a fragment of its pathway.

- H2O + PPi → 2 Phosphate + 2 H+ in the cytosol. Pyrophosphate phosphohydrolase (EC 3.6.1.1), no gene assigned.
Subsystem: (aminomethyl)phosphonate degradation

- H2O + N-(6-Aminohexanoyl)-6-aminohexanoate ⇌ 2 Epsilcapramine in the cytosol. N-(6-Aminohexanoyl)-6-aminohexanoate amidohydrolase (EC 3.5.1.46), no gene assigned.
Subsystem: nylon-6 oligomer degradation

- NAD + CoA + Pyruvate → NADH + CO2 + Acetyl-CoA in the cytosol. pyruvate:NAD+ 2-oxidoreductase (CoA-acetylating) (EC 1.2.4.1, 1.8.1.4, 2.3.1.12, 1.2.1.51), no gene assigned.
Subsystem: pyruvate fermentation to acetate and lactate I

- Phosphate + Acetyl-CoA + H+ ⇌ CoA + Acetylphosphate in the cytosol. Acetyl-CoA:orthophosphate acetyltransferase (EC 2.3.1.8), no gene assigned.
- ADP + Acetylphosphate → ATP + Acetate + H+ in the cytosol. ATP:acetate phosphotransferase (EC 2.7.2.1, 2.7.2.15), no gene assigned.
Subsystem: Taurine and hypotaurine metabolism

- L-threo-3-Methylaspartate ⇌ L-Glutamate in the cytosol. L-threo-3-Methylaspartate carboxy-aminomethylmutase (EC 5.4.99.1), no gene assigned.
- Succinyl-CoA + Itaconate ⇌ Succinate + Itaconyl-CoA in the cytosol. Succinyl-CoA:citramalate CoA-transferase (EC 2.8.3.7), no gene assigned.
Subsystem: C5-Branched dibasic acid metabolism

- 2 O2- → O2 + H2O2 in the cytosol. Superoxide:superoxide oxidoreductase (EC 1.15.1.1), no gene assigned.
Subsystem: superoxide radicals degradation

- H2O + Glucose-1-phosphate → Phosphate + D-Glucose + H+ in the cytosol. D-Glucose-1-phosphate phosphohydrolase (EC 3.1.3.10), no gene assigned.
Subsystem: glucose and glucose-1-phosphate degradation

- Acetyl-CoA + Oxaloacetate → (3S)-Citryl-CoA in the cytosol. (3S)-Citryl-CoA oxaloacetate-lyase (EC 4.1.3.34), no gene assigned.
Subsystem: Carbon fixation pathways in prokaryotes

- H2O + GTP → Formate + H+ + 7,8-Dihydroneopterin 3'-triphosphate in the cytosol. GTP 7,8-8,9-dihydrolase (EC 3.5.4.16), no gene assigned.
Subsystem: superpathway of chorismate metabolism

- MTTL + O-Acetyl-L-homoserine → Acetate + L-Methionine + H+ in the cytosol. O-Acetyl-L-homoserine acetate-lyase (adding methanethiol) (EC 2.5.1.49, 4.2.99.10), no gene assigned.
Subsystem: S-methyl-5-thio-alpha-D-ribose 1-phosphate degradation II

- ATP + CoA + H+ + Propionate → PPi + AMP + Propionyl-CoA in the cytosol. Propanoate:CoA ligase (AMP-forming) (EC 6.2.1.17, 6.2.1.1), no gene assigned.
Subsystem: beta-alanine biosynthesis II

- D-fructose-6-phosphate + Glyceraldehyde3-phosphate ⇌ D-Xylulose5-phosphate + D-Erythrose4-phosphate in the cytosol. D-Fructose 6-phosphate:D-glyceraldehyde-3-phosphate glycolaldehyde (EC 2.2.1.1), no gene assigned.
- Sedoheptulose 1,7-bisphosphate ⇌ Glycerone-phosphate + D-Erythrose4-phosphate in the cytosol. Sedoheptulose 1,7-bisphosphate D-glyceraldehyde-3-phosphate-lyase (EC 4.1.2.13), no gene assigned.
Subsystem: Carbon fixation in photosynthetic organisms

- CoA + 3-Oxohexanoyl-CoA → Acetyl-CoA + Butyryl-CoA in the cytosol. Acetyl-CoA:acetyl-CoA C-acetyltransferase (EC 2.3.1.9, 2.3.1.16), no gene assigned.
- H2O + Palmitoyl-CoA → CoA + H+ + Palmitate in the cytosol. Palmitoyl-CoA hydrolase (EC 3.1.2.2, 3.1.2.22), no gene assigned.
Subsystem: Fatty acid elongation

- D-Arabinose5-phosphate ⇌ D-Ribulose5-phosphate in the cytosol. D-Arabinose-5-phosphate ketol-isomerase (EC 5.3.1.13), no gene assigned.
Subsystem: superpathway of (Kdo)2-lipid A biosynthesis

- UDP-galactose + Undecaprenylphosphate ⇌ UMP + alpha-D-Galactosyl-diphosphoundecaprenol in the cytosol. UDP galactose:undecaprenyl-phosphate galactose phosphotransferase (EC 2.7.8.6), no gene assigned.
Subsystem: succinoglycan biosynthesis

- ATP + Sedoheptulose7-phosphate → ADP + Sedoheptulose 1,7-bisphosphate in the cytosol. ATP:Sedoheptulose 7-phosphate 1-phosphotransferase (EC 2.7.1.11), no gene assigned.
Subsystem: sedoheptulose bisphosphate bypass

- NADPH + H+ + Acetoacetyl-CoA → NADP + (S)-3-Hydroxybutyryl-CoA in the cytosol. (S)-3-Hydroxybutanoyl-CoA:NADP+ oxidoreductase (EC 1.1.1.157), no gene assigned.
- H+ + 4-Carboxymuconolactone ⇌ CO2 + 3-oxoadipate-enol-lactone in the cytosol. 4-Carboxymuconolactone carboxy-lyase (EC 4.1.1.44), no gene assigned.
Subsystem: Benzoate degradation

- Pyruvate + L-Aspartate4-semialdehyde → 2 H2O + H+ + Dihydrodipicolinate in the cytosol. L-Aspartate-4-semialdehyde hydro-lyase (adding pyruvate and (EC 4.2.1.52), no gene assigned.
Subsystem: L-lysine biosynthesis I

- H2O + (R)-Amygdalin → D-Glucose + (R)-Prunasin in the cytosol. amygdalin beta-glucosidase (EC 3.2.1.117), no gene assigned.
- H2O + (R)-Prunasin → D-Glucose + Mandelonitrile in the cytosol. (R)-Prunasin beta-D-glucohydrolase (EC 3.2.1.118), no gene assigned.
Subsystem: Cyanoamino acid metabolism

- 2-Oxoglutarate + dTDP-4-amino-4,6-dideoxy-D-glucose → L-Glutamate + dTDP-4-oxo-6-deoxy-D-glucose in the cytosol. dTDP-4-amino-4,6-dideoxy-D-glucose:2-oxoglutarate aminotransferase (EC 2.6.1.33), no gene assigned.
Subsystem: Polyketide sugar unit biosynthesis

- NADH + H+ + D-Lactaldehyde → NAD + (R)-1,2-Propanediol in the cytosol. (R)-Propane-1,2-diol:NAD+ oxidoreductase (EC 1.1.1.77), no gene assigned.
Subsystem: methylglyoxal degradation VI

- H2O + Indole-3-acetamide → NH3 + Indoleacetate in the cytosol. Indole-3-acetamide amidohydrolase (EC 3.5.1.4), no gene assigned.
Subsystem: Tryptophan metabolism

- O-Acetyl-L-serine + Selenide ⇌ Acetate + H+ + Selenocysteine in the cytosol. O3-Acetyl-L-serine acetate-lyase (adding hydrogen sulfide) (EC 2.5.1.47), no gene assigned.
Subsystem: superpathway of seleno-compound metabolism

- H2O + 2-Oxepanone → H+ + 6-Hydroxyhexanoate in the cytosol. epsilon-Caprolactone lactonohydrolase (EC 3.1.1.17), no gene assigned.
Subsystem: Caprolactam degradation

- S-Adenosyl-L-methionine + Zymosterol → S-Adenosyl-homocysteine + H+ + Fecosterol in the cytosol. S-Adenosyl-L-methionine:zymosterol C-methyltransferase (EC 2.1.1.41), no gene assigned.
- S-Adenosyl-L-methionine + Cycloartenol → S-Adenosyl-homocysteine + H+ + 24-Methylenecycloartanol in the cytosol. rxn07312 (EC 2.1.1.41), no gene assigned.
Subsystem: Steroid biosynthesis

- 2-Oxoglutarate + dTDP-4-amino-4,6-dideoxy-D-galactose → L-Glutamate + dTDP-4-oxo-6-deoxy-D-glucose in the cytosol. dTDP-4-amino-4,6-dideoxy-D-galactose:2-oxoglutarate aminotransferase (EC 2.6.1.59, 2.6.1.33), no gene assigned.
Subsystem: enterobacterial common antigen biosynthesis

- H2O + 3-Ketolactose → beta-D-Glucose + 3-Keto-beta-D-galactose in the cytosol. 3-Ketolactose galactohydrolase (EC 3.2.1.23), no gene assigned.
Subsystem: lactose degradation II

- NADH + H+ + 3,4-Dihydroxymandelaldehyde → NAD + 3,4-Dihydroxyphenylethyleneglycol in the cytosol. 3,4-Dihydroxyphenylethyleneglycol:NAD+ oxidoreductase (EC 1.1.1.1), no gene assigned.
Subsystem: Tyrosine metabolism

- Ethylamine + N-Isopropylammelide → H2O + H+ + Hydroxyatrazine in the cytosol. 4-(Ethylamino)-2-hydroxy-6-(isopropylamino)-1,3,5-triazine (EC 3.5.99.3), no gene assigned.
- H2O + 2-Chloro-4-hydroxy-6-amino-1,3,5-triazine ⇌ H+ + Cl- + Ammelide in the cytosol. 4-(ethylamino)-2-hydroxy-6-(isopropylamino)-1,3,5-triazine (EC 3.5.99.3), no gene assigned.
Subsystem: Atrazine degradation

- UDP-N-acetyl-D-mannosamine + Undecaprenyl diphospho N-acetyl-glucosamine ⇌ UDP + N-Acetyl-beta-D-mannosaminyl-1,4-N-acetyl-D- glucosaminyldiphosphoundecaprenol in the cytosol. UDP-N-acetyl-D-mannosamine:N-acetyl-beta-D- (EC 2.4.1.187), no gene assigned.
Subsystem: poly(ribitol phosphate) wall teichoic acid biosynthesis I (B. subtilis)

- NADPH + H+ + Acetoacetyl-CoA → NADP + 3-Hydroxybutanoyl-CoA in the cytosol. (S)-3-Hydroxybutanoyl-CoA:NADP+ oxidoreductase (EC 1.1.1.157), no gene assigned.
Subsystem: acetyl-CoA fermentation to butanoate II

- ribose-5-phosphate + Aminofructose 6-phosphate → Sedoheptulose7-phosphate + Iminoerythrose 4-phosphate in the cytosol. sedoheptulose-7-phosphate:D-glyceraldehyde-3-phosphate (EC 2.2.1.1), no gene assigned.
Subsystem: Biosynthesis of ansamycins

- S-Adenosyl-L-methionine + dTDP-3-amino-2,3,6-trideoxy-D-threo-hexopyranos-4-ulose → S-Adenosyl-homocysteine + H+ + dTDP-3-amino-2,3,6-trideoxy-C-methyl-D-erythro-hexopyranos-4-ulose in the cytosol. rxn04476, no gene assigned.
Subsystem: Biosynthesis of vancomycin group antibiotics

- NADH + H+ + 1-Naphthaldehyde → NAD + 1-Naphthalenemethanol in the cytosol. alcohol:NAD+ oxidoreductase (EC 1.1.1.1), no gene assigned.
- NADH + H+ + 2-Naphthaldehyde → NAD + (2-Naphthyl)methanol in the cytosol. alcohol:NAD+ oxidoreductase (EC 1.1.1.1), no gene assigned.
Subsystem: Naphthalene degradation

- NADP + 1,2-Dihydronaphthalene-1,2-diol → NADPH + H+ + 1,2-Naphthalenediol in the cytosol. 1,2-Dihydronaphthalene-1,2-diol dehydrogenase (EC 1.3.1.20), no gene assigned.
Subsystem: Metabolism of xenobiotics by cytochrome P450

- S-Adenosyl-homocysteine + H+ + Precorrin 2 → S-Adenosyl-L-methionine + Precorrin 1 in the cytosol. S-adenosyl-L-methionine:precorrin-1 C-methyltransferase (EC 2.1.1.107), no gene assigned.
- S-Adenosyl-homocysteine + H+ + Precorrin 1 → S-Adenosyl-L-methionine + UroporphyrinogenIII in the cytosol. S-adenosyl-L-methionine:uroporphyrinogen-III C-methyltransferase (EC 2.1.1.107), no gene assigned.
Subsystem: adenosylcobalamin biosynthesis II (aerobic)

- ATP + CoA + H+ + Myristic acid → PPi + AMP + Myristoyl-CoA in the cytosol. fatty-acid--CoA ligase (tetradecanoate) (EC 6.2.1.3), no gene assigned.
Subsystem: long-chain fatty acid activation

- NAD + H2 → NADH + H+ in the cytosol. Hydrogen:NAD+ oxidoreductase (EC 1.12.1.2), no gene assigned.
Subsystem: hydrogen oxidation II (aerobic, NAD)

- GDP-mannose + Dolichyl phosphate ⇌ GDP + Dolichyl phosphate D-mannose in the cytosol. GDPmannose:dolichyl-phosphate O-beta-D-mannosyltransferase (EC 2.4.1.83), no gene assigned.
Subsystem: N-Glycan biosynthesis

- S-Ribosylhomocysteine → Homocysteine + 4-5-dihydroxy-2-3-pentanedione in the cytosol. S-(5-deoxy-D-ribos-5-yl)-L-homocysteine homocysteine-lyase (EC 4.4.1.21), no gene assigned.
Subsystem: S-adenosyl-L-methionine cycle I

- Acyl-CoA + 1-Alkyl-sn-glycero-3-phosphate → CoA + 2-Acyl-1-alkyl-sn-glycero-3-phosphate in the cytosol. Acetyl-CoA:1-alkyl-sn-glycero-3-phosphate 2-O-acetyltransferase (EC 2.3.1.51), no gene assigned.
Subsystem: Ether lipid metabolism

- H2O + GM1 → Galactose + GM2 in the cytosol. D-Galactosyl-N-acetyl-D-galactosaminyl-(N-acetylneuraminyl)-D- (EC 3.2.1.23), no gene assigned.
- H2O + GM2 → N-Acetyl-D-chondrosamine + GM3 in the cytosol. N-Acetyl-D-galactosaminyl-(N-acetylneuraminyl)-D-galactosyl-D- (EC 3.2.1.52), no gene assigned.
Subsystem: Glycosphingolipid biosynthesis - ganglio series

- H2O + Penam → H+ + Penicilloic acid in the cytosol. Penicillin hydrolase (EC 3.5.2.6), no gene assigned.
Subsystem: Penicillin and cephalosporin biosynthesis

- NADP + H2 → NADPH + H+ in the cytosol. hydrogen:NADP+ oxidoreductase (EC 1.12.1.2), no gene assigned.
Subsystem: hydrogen oxidation III (anaerobic, NADP)

- 2 ATP + NH3 + H2CO3 → 2 ADP + Phosphate + H+ + Carbamoylphosphate in the cytosol. rxn07456 (EC 6.3.5.5), no gene assigned.
Subsystem: UREA CYCLE

- H2O + Ala-Ala ⇌ 2 D-Alanine in the cytosol. D-Ala-D-Ala dipeptidase (EC 3.4.13.22, 3.4.17.14), no gene assigned.
Subsystem: vancomycin resistance I

- H2O + L-Galactose 1-phosphate → Phosphate + H+ + L-Galactose in the cytosol. rxn07489 (EC 3.1.3.-), no gene assigned.
Subsystem: Ascorbate and aldarate metabolism

- Octanoyl-ACP + Apoprotein → H+ + ACP + Protein N6-(octanoyl)lysine in the cytosol. octanoyl-[acp]:protein N6-octanoyltransferase (EC 2.3.1.181), no gene assigned.
Subsystem: Lipoic acid metabolism

- NAD + CoA + 2-Oxoglutarate → NADH + CO2 + Succinyl-CoA in the cytosol. 2-Oxogluterate dehydrogenase (EC 1.2.4.2, 1.8.1.4, 2.3.1.61), no gene assigned.
Subsystem: superpathway of cytosolic glycolysis (plants), pyruvate dehydrogenase and TCA cycle

- NADH + H+ + (2E)-Hexadecenoyl-[acp] → NAD + Palmitoyl-ACP in the cytosol. enoyl-[acyl-carrier-protein] reductase (NADH) (n-C16:0) (EC 1.3.1.9), no gene assigned.
Subsystem: superpathway of fatty acid biosynthesis II (plant)

- NADPH + H+ + 2-Aceto-2-hydroxybutanoate → NADP + 2,3-Dihydroxy-3-methylvalerate in the cytosol. ketol-acid reductoisomerase (2-Acetolactate) (EC 1.1.1.86), no gene assigned.
Subsystem: superpathway of branched chain amino acid biosynthesis

- Glycerol-3-phosphate + strcoa → CoA + 1-octadecanoyl-sn-glycerol 3-phosphate in the cytosol. stearoyl-glycerol-3-phosphate O-acyltransferase (EC 2.3.1.15), no gene assigned.
Subsystem: superpathway of phospholipid biosynthesis I (bacteria)

- H2O + Luteolin 7-O-[beta-D-glucuronosyl-(1->2)-beta-D-glucuronide]-4'-O-beta-D- glucuronide → Glucuronate + Luteolin 7-O-beta-D-diglucuronide in the cytosol. beta-D-glucuronoside glucuronosohydrolase (EC 3.2.1.31), no gene assigned.
Subsystem: Flavone and flavonol biosynthesis

- H2O + O2 + S-Sulfanylglutathione → GSH + Sulfite in the cytosol. S-sulfanylglutathione:oxygen oxidoreductase (EC 1.13.11.18), no gene assigned.
Subsystem: sulfide oxidation III (persulfide dioxygenase)

- H2O + (4S,7R)-4-Isopropenyl-7-methyl-2-oxo-oxepanone → (3S)-6-Hydroxy-3-isopropenyl-heptanoate in the cytosol. 4-isopropenyl-7-methyloxepan-2-one lactonohydrolase (EC 3.1.1.83), no gene assigned.
Subsystem: Limonene and pinene degradation

- ADP [cytosol] + Phosphate [cytosol] + 4 H+ [extracellularC] → H2O [cytosol] + ATP [cytosol] + 3 H+ [cytosol]. ATP synthase (four protons for one ATP) (periplasm) (EC 3.6.3.14, 7.1.2.2), no gene assigned.
Subsystem: ATP biosynthesis

- ADP + Phosphate + Isovaleryl-CoA → ATP + CoA + Isovaleric acid in the cytosol. 4-Methyl-2-oxopentanoate:NAD+ oxidoreductase (EC 1.2.1.25), no gene assigned.
Subsystem: L-leucine degradation I